Arginine biosynthesis - Solanum stenotomum
KEGG pathway sstn00220
Organism: Solanum stenotomum (Eukaryotes > Plants > Eudicots > Nightshade family)
The steps and any description are KEGG's general ones. This genome's genes are matched to them by orthology.
Class: Metabolism > Amino acid metabolism

Ornithine biosynthesis, glutamate => ornithine (module M00028, complete in this genome)
(1) L-Glutamate => N-Acetyl-L-glutamate. Acetyl-CoA + L-Glutamate <=> CoA + N-Acetyl-L-glutamate (R00259, EC 2.3.1.1). Catalysed by glutamate N-acetyltransferase / amino-acid N-acetyltransferase: 125871195; amino-acid N-acetyltransferase: 125859842, 125846871.
(2) N-Acetyl-L-glutamate => N-Acetyl-L-glutamate 5-phosphate. ATP + N-Acetyl-L-glutamate <=> ADP + N-Acetyl-L-glutamate 5-phosphate (R02649, EC 2.7.2.8). Catalysed by acetylglutamate kinase: 125852303.
(3) N-Acetyl-L-glutamate 5-phosphate => N-Acetyl-L-glutamate 5-semialdehyde. N-Acetyl-L-glutamate 5-semialdehyde + Orthophosphate + NADP+ <=> N-Acetyl-L-glutamate 5-phosphate + NADPH + H+ (R03443, EC 1.2.1.38). Catalysed by N-acetyl-gamma-glutamyl-phosphate reductase: 125847934.
(4) N-Acetyl-L-glutamate 5-semialdehyde => N-Acetylornithine. N-Acetylornithine + 2-Oxoglutarate <=> N-Acetyl-L-glutamate 5-semialdehyde + L-Glutamate (R02283, EC 2.6.1.11). Catalysed by acetylornithine aminotransferase: 125841268.
(5) N-Acetylornithine => L-Ornithine. N-Acetylornithine + H2O <=> Acetate + L-Ornithine (R00669, EC 3.5.1.14, 3.5.1.16). Catalysed by acetylornithine deacetylase: 125878518, 125878519, 125878520; aminoacylase: 125870979, 125843613. Alternatively: N-Acetylornithine + L-Glutamate <=> L-Ornithine + N-Acetyl-L-glutamate (R02282, EC 2.3.1.35). Catalysed by glutamate N-acetyltransferase / amino-acid N-acetyltransferase: 125871195.

Arginine biosynthesis, ornithine => arginine (module M00844, complete in this genome)
(1) Carbamoyl phosphate + L-Ornithine => L-Citrulline. Carbamoyl phosphate + L-Ornithine <=> Orthophosphate + L-Citrulline (R01398, EC 2.1.3.3). Catalysed by ornithine carbamoyltransferase: 125862980, 125855060.
(2) L-Citrulline + L-Aspartate => N-(L-Arginino)succinate. ATP + L-Citrulline + L-Aspartate <=> AMP + Diphosphate + N-(L-Arginino)succinate (R01954, EC 6.3.4.5). Catalysed by argininosuccinate synthase: 125867576.
(3) N-(L-Arginino)succinate => L-Arginine + Fumarate. N-(L-Arginino)succinate <=> Fumarate + L-Arginine (R01086, EC 4.3.2.1). Catalysed by argininosuccinate lyase: 125854859.

Ornithine-ammonia cycle (module M00978, partly present)
(1) Ammonia => L-Glutamine. ATP + L-Glutamate + Ammonia <=> ADP + Orthophosphate + L-Glutamine (R00253, EC 6.3.1.2). Catalysed by glutamine synthetase: 125869118, 125869798, 125856916, 125844018, 125861286.
(2) L-Glutamine => Carbamoyl phosphate. 2 ATP + L-Glutamine + HCO3- + H2O <=> 2 ADP + Orthophosphate + L-Glutamate + Carbamoyl phosphate (R00575, EC 6.3.5.5). Catalysed by carbamoyl-phosphate synthase large subunit: 125875274; carbamoyl-phosphate synthase small subunit: 125859395, 125861671.
(3) Carbamoyl phosphate => L-Citrulline. Reaction R01398 (125862980, 125855060), as in step 1 of module M00844.
(4) L-Citrulline => N-(L-Arginino)succinate. Reaction R01954 (125867576), as in step 2 of module M00844.
(5) N-(L-Arginino)succinate => L-Arginine. Reaction R01086 (125854859), as in step 3 of module M00844.
(6) L-Arginine => CO2 + Ammonia. Reaction R13308. No gene is listed for this step.

Further reactions
- N-Acetyl-L-citrulline => L-Citrulline. N-Acetyl-L-citrulline + H2O <=> Acetate + L-Citrulline (R09107, EC 3.5.1.16). Catalysed by acetylornithine deacetylase: 125878518, 125878519, 125878520.
- L-Arginine => L-Ornithine + Urea. L-Arginine + H2O <=> L-Ornithine + Urea (R00551, EC 3.5.3.1). Catalysed by arginase: 125845156, 125845162.
- L-Glutamate <=> Ammonia. L-Glutamate + NAD+ + H2O <=> 2-Oxoglutarate + Ammonia + NADH + H+ (R00243, EC 1.4.1.3). Catalysed by glutamate dehydrogenase (NAD(P)+): 125865026, 125868333, 125860565, 125873120.
- L-Glutamate <=> Ammonia. L-Glutamate + NADP+ + H2O <=> 2-Oxoglutarate + Ammonia + NADPH + H+ (R00248, EC 1.4.1.3, 1.4.1.4). Catalysed by glutamate dehydrogenase (NAD(P)+): 125865026, 125868333, 125860565, 125873120; glutamate dehydrogenase (NADP+): 125866855.
- L-Arginine <=> L-Citrulline. 2 L-Arginine + 4 Oxygen + 3 NADPH + 3 H+ <=> 2 Nitric oxide + 2 L-Citrulline + 3 NADP+ + 4 H2O (R00557, EC 1.14.13.39). Catalysed by nitric oxide-associated protein 1, plant: 125859429.
- L-Glutamine => Ammonia. L-Glutamine + H2O <=> L-Glutamate + Ammonia (R00256, EC 6.3.5.5). Catalysed by carbamoyl-phosphate synthase large subunit: 125875274; carbamoyl-phosphate synthase small subunit: 125859395, 125861671.
- Urea => Ammonia + HCO3-. Urea + 2 H2O <=> HCO3- + 2 Ammonia (R13420, EC 3.5.1.5). Catalysed by urease: 125866834.
- 2-Oxoglutarate => L-Glutamate. L-Alanine + 2-Oxoglutarate <=> Pyruvate + L-Glutamate (R00258, EC 2.6.1.2). Catalysed by alanine transaminase: 125857850, 125857852, 125874512; glutamate--glyoxylate aminotransferase: 125867774, 125841717.
- 2-Oxoglutarate => L-Glutamate. L-Aspartate + 2-Oxoglutarate <=> Oxaloacetate + L-Glutamate (R00355, EC 2.6.1.1). Catalysed by aspartate aminotransferase, chloroplastic: 125878283; aspartate aminotransferase, cytoplasmic: 125876421, 125842015; aspartate aminotransferase, mitochondrial: 125875724, 125865411.

Compounds on the reference map, across all species
CO2; Ammonia; L-Glutamate; 2-Oxoglutarate; L-Aspartate; L-Arginine; L-Glutamine; L-Ornithine; Urea; Fumarate; Carbamoyl phosphate; L-Citrulline; N-Acetylornithine; N-Acetyl-L-glutamate; Urea-1-carboxylate; N-Acetyl-L-glutamate 5-semialdehyde; N-(L-Arginino)succinate; N-Acetyl-L-glutamate 5-phosphate; N-Acetyl-L-citrulline; LysW-L-glutamate; LysW-L-glutamyl 5-phosphate; LysW-L-glutamate 5-semialdehyde; LysW-L-ornithine

Modules complete in this genome
- Ornithine biosynthesis, glutamate => ornithine (M00028)
- Arginine biosynthesis, ornithine => arginine (M00844)

Related pathways
- Citrate cycle (TCA cycle); Pyrimidine metabolism; Alanine, aspartate and glutamate metabolism; Arginine and proline metabolism; D-Amino acid metabolism; Nitrogen metabolism
